A KEGG organism pathway
Organism: Bartonella bennetti (Prokaryotes > Bacteria > Alphaproteobacteria > Bartonella)
Projected from a reference pathway through KEGG orthologs, so not all of it need apply to this organism.
Only part of this genome's gene assignments is listed here.

Reactions
- L-Glutamate => L-Glutamyl-tRNA(Glu). tRNA(Glu) + L-Glutamate + ATP <=> L-Glutamyl-tRNA(Glu) + Diphosphate + AMP (R05578, EC 6.1.1.17). Catalysed by glutamyl-tRNA synthetase: gltX (ACJTDF_02385), gltX (ACJTDF_02425).

Name of this pathway: Porphyrin metabolism - Bartonella bennetti
KEGG pathway bben00860
Class: Metabolism > Metabolism of cofactors and vitamins

Porphyrins are a group of chemical compounds with the backbone ring structure consisting of four linked pyrrole units. Metal complexes of porphyrins, as well as those of corrinoids with the one-carbon shorter ring structure, play important biological roles. They include iron-containing heme, magnesium-containing chlorophyll, nickel-containing coenzyme F430 and cobalt-containing cobamide (such as vitamin B12 coenzyme) as shown in this map.
